One subsystem of EMBL GEMs Brevibacillus massiliensis, a genome-scale metabolic model of Brevibacillus massiliensis: 7 reactions and 9 genes.
The model file names no subsystems; reactions are grouped by the subsystem or pathway that their identifiers have in BiGG, VMH, KEGG or MetaCyc, so a group may be only a fragment of its pathway.

1. 3-hydroxyacyl-CoA dehydratase (3-hydroxyisobutyryl-CoA) (mitochondria), EC 4.2.1.17
   H2O + 2-Methylprop-2-enoyl-CoA -> (S)-3-Hydroxyisobutyryl-CoA  (cytosol)

2. 2 Methylprop 2 enoyl CoA  2 Methylbut 2 enoyl CoA, EC 4.2.1.17
   H2O + Trans-2-Methylbut-2-enoyl-CoA <-> (S)-3-Hydroxy-2-methylbutyryl-CoA  (cytosol)
   Genes: WP_019120243.1 or WP_019120718.1

3. 3 hydroxyacyl CoA dehydrogenase  2 Methylacetoacetyl CoA, EC 1.1.1.35
   Nicotinamide adenine dinucleotide + (S)-3-Hydroxy-2-methylbutyryl-CoA <-> H+ + Nicotinamide adenine dinucleotide - reduced + 2-Methyl-3-acetoacetyl-CoA  (cytosol)
   Genes: WP_019121340.1

4. 2-Methylacetyl-CoA thiolase, EC 2.3.1.9
   Coenzyme A + 2-Methyl-3-acetoacetyl-CoA -> Acetyl-CoA + Propanoyl-CoA  (cytosol)
   Genes: WP_019121076.1 or WP_019121341.1

5. 2-oxoisovalerate dehydrogenase (acylating; 4-methyl-2-oxopentaoate), EC 1.2.1.25
   4-Methyl-2-oxopentanoate + Coenzyme A + Nicotinamide adenine dinucleotide -> CO2 + Nicotinamide adenine dinucleotide - reduced + Isovaleryl-CoA  (cytosol)
   Genes: WP_019122869.1 and WP_019122870.1 and WP_019122871.1 and WP_019122872.1

6. 2-oxoisovalerate dehydrogenase (acylating; 3-methyl-2-oxobutanoate), EC 1.2.1.25
   3-Methyl-2-oxobutanoate + Coenzyme A + Nicotinamide adenine dinucleotide -> CO2 + Nicotinamide adenine dinucleotide - reduced + Isobutyryl-CoA  (cytosol)
   Genes: WP_019122869.1 and WP_019122870.1 and WP_019122871.1 and WP_019122872.1

7. 2-oxoisovalerate dehydrogenase (acylating; 3-methyl-2-oxopentanoate), EC 1.2.1.25
   (S)-3-Methyl-2-oxopentanoate + Coenzyme A + Nicotinamide adenine dinucleotide -> CO2 + Nicotinamide adenine dinucleotide - reduced + 2-Methylbutanoyl-CoA  (cytosol)
   Genes: WP_019122869.1 and WP_019122870.1 and WP_019122871.1 and WP_019122872.1

Genes: WP_019120243.1, WP_019120718.1, WP_019121340.1, WP_019121076.1, WP_019121341.1, WP_019122869.1, WP_019122870.1, WP_019122871.1, WP_019122872.1

Subsystem: Valine, leucine and isoleucine degradation